Glycine, serine and threonine metabolism in Polycyclovorans algicola TG408
Subsystem of EMBL GEMs Polycyclovorans algicola TG408, a genome-scale metabolic model of Polycyclovorans algicola TG408. It holds 3 reactions and 1 gene.
The model file names no subsystems; reactions are grouped by the subsystem or pathway that their identifiers have in BiGG, VMH, KEGG or MetaCyc, so a group may be only a fragment of its pathway.

- Betaine aldehyde + H2O + NAD+ => Glycine betaine + 2 H+ + NADH in the cytosol. Betaine-aldehyde dehydrogenase (EC 1.2.1.8), no gene assigned.
- NAD+ + Dihydrolipoyl carrier protein LarG => H+ + NADH + Lipoyl carrier protein LarG in the cytosol. Dihydrolipoamide dehydrogenase, no gene assigned.
- L-Serine => H+ + Pyruvate + Ammonia in the cytosol. SER AL (EC 4.3.1.19), encoded by WP_029889959.1.